Organism: Geoglobus ahangari. Proteins placed by automatic annotation (unreviewed entries).

Sub-pathway: FMN from riboflavin (CTP route)
Step 1 of 1: CTP-dependent riboflavin kinase (EC 2.7.1.161). Genes: ribK (GAH_00799, A0A0F7IIL5)
  riboflavin + CTP = CDP + FMN + H(+) [RHEA:25021]

Pathway: FMN biosynthesis (cofactor biosynthesis) in Geoglobus ahangari.
